phaeogem Undaria pinnatifida: methylerythritol phosphate pathway II
Organism: Undaria pinnatifida
9 reactions and 19 genes.

- H+ + 2-C-methyl-D-erythritol 4-phosphate + CTP → 4-(cytidine 5'-diphospho)-2-C-methyl-D-erythritol + diphosphate in the cytosol. CTP: 2-C-Methyl-D-erythritol 4-phosphate cytidylyltransferase, encoded by (predicted_M_pyrifera_M_contig4102_11856_1_vs_LG02) or (predicted_S_latissima_F_contig68_14604_1_vs_LG02) or (predicted_SJ10622_vs_LG02) or (predicted_P_canaliculata_contig20356_10214_1_vs_LG02) or (predicted_S_fusiforme_g6650_t1_vs_LG02).
- 4-(cytidine 5'-diphospho)-2-C-methyl-D-erythritol + ATP → H+ + 2-phospho-4-(cytidine 5'-diphospho)-2-C-methyl-D-erythritol + ADP in the cytosol. ATP: 4-(Cytidine 5'-diphospho)-2-C-methyl-D-erythritol, encoded by UNPIN0298CG0160.
- 2-phospho-4-(cytidine 5'-diphospho)-2-C-methyl-D-erythritol → 2-C-methyl-D-erythritol-2,4-cyclodiphosphate + CMP in the cytosol. 2-Phospho-4-(cytidine 5'-diphospho)-2-C-methyl-D-erythritol, encoded by UNPIN0554CG0070.
- 2-C-methyl-D-erythritol-2,4-cyclodiphosphate + 2 a reduced ferredoxin [iron-sulfur] cluster + H+ → (E)-4-hydroxy-3-methylbut-2-en-1-yl diphosphate + 2 an oxidized ferredoxin [iron-sulfur] cluster + H2O in the cytosol. 4-hydroxy-3-methylbut-2-en-1-yl diphosphate synthase, encoded by (UNPIN0311CG0020) or (UNPIN0061CG0300).
- (E)-4-hydroxy-3-methylbut-2-en-1-yl diphosphate + 2 a reduced ferredoxin [iron-sulfur] cluster + 2 H+ → 3-methylbut-3-en-1-yl diphosphate + 2 an oxidized ferredoxin [iron-sulfur] cluster + H2O in the cytosol. isopentenyl-diphosphate:NAD(P)+ oxidoreductase, encoded by (UNPIN1795CG0040 and UNPIN2352CG0040) or (UNPIN0311CG0020) or (UNPIN2209CG0020).
- 3-methylbut-3-en-1-yl diphosphate ⇌ prenyl diphosphate in the cytosol. Isopentenyl-diphosphate delta3-delta2-isomerase, encoded by (UNPIN0007CG0270) or (UNPIN0888CG0030).
- (E)-4-hydroxy-3-methylbut-2-en-1-yl diphosphate + 2 a reduced ferredoxin [iron-sulfur] cluster + 2 H+ → prenyl diphosphate + 2 an oxidized ferredoxin [iron-sulfur] cluster + H2O in the cytosol. dimethyallyl diphosphate:NADP+ oxidoreductase, encoded by (UNPIN0311CG0020) or (UNPIN1795CG0040 and UNPIN2352CG0040) or (UNPIN2209CG0020).
- 2-C-methyl-D-erythritol 4-phosphate + NADP+ ⇌ 1-deoxy-D-xylulose 5-phosphate + NADPH + H+ in the cytosol. 1-Deoxy-D-xylulose-5-phosphate isomeroreductase, encoded by UNPIN0218CG0020.
- H+ + pyruvate + D-glyceraldehyde 3-phosphate → 1-deoxy-D-xylulose 5-phosphate + CO2 in the cytosol. 1-Deoxy-D-xylulose-5-phosphate pyruvate-lyase (carboxylating), encoded by (UNPIN2308CG0030 and UNPIN0139CG0130) or (UNPIN0279CG0150) or (UNPIN0354CG0140).

Genes: UNPIN0298CG0160, predicted_M_pyrifera_M_contig4102_11856_1_vs_LG02, predicted_S_latissima_F_contig68_14604_1_vs_LG02, predicted_SJ10622_vs_LG02, predicted_P_canaliculata_contig20356_10214_1_vs_LG02, predicted_S_fusiforme_g6650_t1_vs_LG02, UNPIN0218CG0020, UNPIN2308CG0030, UNPIN0139CG0130, UNPIN0279CG0150, UNPIN0354CG0140, UNPIN0007CG0270, UNPIN0888CG0030, UNPIN1795CG0040, UNPIN2352CG0040, UNPIN0311CG0020, UNPIN2209CG0020, UNPIN0554CG0070, UNPIN0061CG0300